One subsystem of Path2Models BMID000000140610, a genome-scale metabolic model of Schizophyllum commune (strain H4-8 / FGSC 9210): 8 reactions and 14 genes.
The model assigns no subsystems; reactions are grouped by the KEGG pathway of their KEGG reaction, so a group may be only a fragment of its pathway. Arrows are two-way because the pipeline did not curate directions.

1. R05916_c, EC 2.4.1.198
   UDP + MNXM9315 <-> UDP-N-acetyl-alpha-D-glucosamine(2-) + a 1-phosphatidyl-1D-myo-inositol  (intracellular)
   Genes: SCHCODRAFT_02481882 [SCHCODRAFT_51039] or SCHCODRAFT_01172581 [SCHCODRAFT_56172] or SCHCODRAFT_02636571 [SCHCODRAFT_59786] or SCHCODRAFT_01168504 [SCHCODRAFT_50713] or SCHCODRAFT_02489498 [SCHCODRAFT_49768] or SCHCODRAFT_02637671 [SCHCODRAFT_59241]

2. MNXR16366_i, EC 3.5.1.89
   H2O + MNXM9315 <-> acetate + MNXM7902  (intracellular)
   Genes: SCHCODRAFT_01159603 [SCHCODRAFT_59713]

3. R05918_c, EC 2.3.-.-
   CoA + MNXM9282 <-> MNXM7902 + palmitoyl-CoA  (intracellular)
   Genes: SCHCODRAFT_02604217 [SCHCODRAFT_39191]

4. R05919_c
   Dolichyl phosphate + MNXM9293 <-> Dolichyl phosphate D-mannose + MNXM9282  (intracellular)
   Genes: SCHCODRAFT_050315 [SCHCODRAFT_50315]

5. R05922_c, EC 2.4.1.-
   Dolichyl phosphate D-mannose + MNXM9301 <-> MNXM7903 + Dolichyl phosphate  (intracellular)
   Genes: SCHCODRAFT_052228 [SCHCODRAFT_52228]

6. MNXR60657_i
   sn-glycero-3-phosphoethanolamine zwitterion + MNXM7903 <-> MNXM13348 + 1,2-diacyl-sn-glycerol  (intracellular)
   Genes: SCHCODRAFT_02686473 [SCHCODRAFT_67254] or SCHCODRAFT_02693304 [SCHCODRAFT_43036]

7. MNXR59964_i, EC 2.7.-.-
   1,2-diacyl-sn-glycerol + MNXM9300 <-> sn-glycero-3-phosphoethanolamine zwitterion + MNXM9293  (intracellular)
   Genes: SCHCODRAFT_02642917 [SCHCODRAFT_61364]

8. MNXR36237_i, EC 2.4.1.-
   Dolichyl phosphate + MNXM9301 <-> Dolichyl phosphate D-mannose + MNXM9300  (intracellular)
   Genes: SCHCODRAFT_02635653 [SCHCODRAFT_58571]

Genes: SCHCODRAFT_02481882, SCHCODRAFT_01172581, SCHCODRAFT_02636571, SCHCODRAFT_01168504, SCHCODRAFT_02489498, SCHCODRAFT_02637671, SCHCODRAFT_050315, SCHCODRAFT_02686473, SCHCODRAFT_02693304, SCHCODRAFT_01159603, SCHCODRAFT_052228, SCHCODRAFT_02642917, SCHCODRAFT_02604217, SCHCODRAFT_02635653

Subsystem: Glycosylphosphatidylinositol(GPI)-anchor biosynthesis